# Tryptophan metabolism - Erwinia sorbitola
KEGG pathway erwi00380
Organism: Erwinia sorbitola (Prokaryotes > Bacteria > Enterobacteria > Erwinia)
Derived from the reference map by orthology, which does not show that the pathway is active here.
Class: Metabolism > Amino acid metabolism

[Reactions]
- 3-Hydroxyanthranilate => Cinnavalininate. 2 3-Hydroxyanthranilate + 4 Oxygen <=> Cinnavalininate + 2 Superoxide + 2 Hydrogen peroxide + 2 H+ (R02670, EC 1.11.1.21, 1.11.1.6). Catalysed by catalase: katE (GN242_08965); catalase-peroxidase: katG (GN242_07810).
- Indolepyruvate => Indole-3-acetaldehyde. Indolepyruvate <=> Indole-3-acetaldehyde + CO2 (R01974, EC 4.1.1.74). Catalysed by indolepyruvate decarboxylase: GN242_05845.
- Indole-3-acetaldehyde => Indole-3-acetate. Indole-3-acetaldehyde + NAD+ + H2O <=> Indole-3-acetate + NADH + H+ (R02678, EC 1.2.1.3). Catalysed by aldehyde dehydrogenase (NAD+): GN242_08245.
- 2-Oxoadipate => Glutaryl-CoA. 2-Oxoadipate + CoA + NAD+ <=> Glutaryl-CoA + CO2 + NADH + H+ (R01933, EC 1.2.1.-). Catalysed by dihydrolipoyl dehydrogenase: lpdA (GN242_17460); 2-oxoglutarate dehydrogenase E2 component (dihydrolipoamide succinyltransferase): odhB (GN242_14615).
- Crotonoyl-CoA => (S)-3-Hydroxybutanoyl-CoA. (S)-3-Hydroxybutanoyl-CoA <=> Crotonoyl-CoA + H2O (R03026, EC 4.2.1.17). Catalysed by 3-hydroxyacyl-CoA dehydrogenase / enoyl-CoA hydratase / 3-hydroxybutyryl-CoA epimerase: fadJ (GN242_06065); 3-hydroxyacyl-CoA dehydrogenase / enoyl-CoA hydratase / 3-hydroxybutyryl-CoA epimerase / enoyl-CoA isomerase: fadB (GN242_19885).
- (S)-3-Hydroxybutanoyl-CoA => Acetoacetyl-CoA. (S)-3-Hydroxybutanoyl-CoA + NAD+ <=> Acetoacetyl-CoA + NADH + H+ (R01975, EC 1.1.1.35). Catalysed by 3-hydroxyacyl-CoA dehydrogenase / enoyl-CoA hydratase / 3-hydroxybutyryl-CoA epimerase: fadJ; 3-hydroxyacyl-CoA dehydrogenase / enoyl-CoA hydratase / 3-hydroxybutyryl-CoA epimerase / enoyl-CoA isomerase: fadB.
- Acetoacetyl-CoA => Acetyl-CoA. 2 Acetyl-CoA <=> CoA + Acetoacetyl-CoA (R00238, EC 2.3.1.9). Catalysed by acetyl-CoA C-acetyltransferase: GN242_17420, GN242_20825.
- 5-Hydroxyindoleacetaldehyde => 5-Hydroxyindoleacetate. 5-Hydroxyindoleacetaldehyde + NAD+ + H2O <=> 5-Hydroxyindoleacetate + H+ + NADH (R04903, EC 1.2.1.3). Catalysed by aldehyde dehydrogenase (NAD+): GN242_08245.
